Cell division > cytokinesis > phragmoplast microtubule organization > regulatory protein (Kinesin-12) of phragmoplast integrity
Physcomitrium patens, MapMan bin assignment (MapMan store resource 542)

Identifier: 13.4.3.7
Parent bin: Cell division > cytokinesis > phragmoplast microtubule organization

Genes assigned to this bin (17):
pp3c11_6950v3.1, pp3c11_8020v3.1, pp3c15_1830v3.1, pp3c15_1832v3.1, pp3c16_4640v3.1, pp3c17_10190v3.1, pp3c1_10680v3.1, pp3c1_6090v3.1, pp3c1_7630v3.1, pp3c27_4630v3.1, pp3c27_5070v3.1, pp3c5_1180v3.1, pp3c5_1290v3.1, pp3c5_4080v3.1, pp3c5_5310v3.1, pp3c7_20810v3.1, pp3c9_1920v3.1
